A KEGG organism pathway
Organism: Neophocaena asiaeorientalis asiaeorientalis (Yangtze finless porpoise) (Eukaryotes > Animals > Mammals > Artiodactyla)
Derived from the reference map by orthology, which does not show that the pathway is active here.

Interactions and regulation (reference wiring, genes placed by orthology):
  RLN1 activates RXFP1.
  RXFP1 binds GNAO1, 112402955 [GNAS]/112402987 [GNAS] and GNAI2/GNAI1/GNAI3.
  GNAO1 inhibits ADCY5.
  GNAO1 binds GNB1 group (GNB1, GNB2, GNB3, GNB4, GNB5, GNG2, GNG3, GNG4, GNG5, GNG7, GNG8, GNG10, GNG11, GNG12, GNG13, GNGT1, GNGT2).
  ADCY5 activates 3',5'-Cyclic AMP.
  3',5'-Cyclic AMP activates PRKACA/PRKACB.
  PRKACA/PRKACB activates CREB1 group (CREB1, ATF2, ATF4, CREB3L2, CREB3L3, CREB3L4, CREB3L1, CREB3, CREB5, ATF6B) and NFKBIA by phosphorylation.
  CREB1 group induces expression of VEGFA group (VEGFA, VEGFB, VEGFD, VEGFC).
  NFKBIA dissociates from NFKB1/RELA.
  NFKB1/RELA induces expression of VEGFA group, NOS2 and MMP2/MMP9.
  GNB1 group activates PIK3CD group (PIK3CD, PIK3CB, PIK3CA, PIK3R3, PIK3R1, PIK3R2).
  PIK3CD group activates Phosphatidylinositol-3,4,5-trisphosphate.
  PIK3CD group indirectly activates RAF1.
  Phosphatidylinositol-3,4,5-trisphosphate activates AKT3/AKT1/AKT2 and PRKCZ.
  PRKCZ indirectly activates ADCY5.
  AKT3/AKT1/AKT2 activates NOS3 by phosphorylation.
  NOS3 activates Nitric oxide.
  Nitric oxide indirectly induces expression of 112394567 [MMP1], MMP9, MMP2 and MMP13.
  Nitric oxide inhibits SMAD2.
  SMAD2 induces expression of ACTA2 and COL1A1 group (COL1A1, COL1A2, COL3A1, COL4A3, COL4A4, COL4A5, COL4A6, COL4A2, COL4A1).
  RAF1 activates MAP2K1/MAP2K2 by phosphorylation.
  MAP2K1/MAP2K2 activates MAPK3/MAPK1 by phosphorylation.
  MAPK3/MAPK1 indirectly induces expression of VEGFA group, MMP2/MMP9 and NOS1.
  112402955 [GNAS]/112402987 [GNAS] activates ADCY5.
  112402955 [GNAS]/112402987 [GNAS] binds GNB1 group.
  GNAI2/GNAI1/GNAI3 binds GNB1 group.
  MMP2 activates EDN1.
  EDN1 activates EDNRB.
  EDNRB binds GNAO1 and GNAI2/GNAI1/GNAI3.
  MMP9 activates EDN1.
  NOS1 activates Nitric oxide.
  NOS2 activates Nitric oxide.
  TGFB1 activates the complex of TGFBR1 + TGFBR2.
  The complex of TGFBR1 + TGFBR2 activates SMAD2.
  RLN1 activates RXFP2.
  RXFP2 binds GNAO1 and 112402955 [GNAS]/112402987 [GNAS].
  GNAO1 inhibits ADCY1 group (ADCY1, ADCY2, ADCY3, ADCY4, ADCY5, ADCY6, ADCY7, ADCY8, ADCY9).
  ADCY1 group activates 3',5'-Cyclic AMP.
  112402955 [GNAS]/112402987 [GNAS] activates ADCY1 group.
  INSL3 activates RXFP2.
  RLN3 activates RXFP3.
  RXFP3 binds GNAO1, GNAI2/GNAI1/GNAI3 and ARRB2/ARRB1.
  RXFP3 indirectly activates EGFR.
  GNB1 group activates PLCB2 group (PLCB2, PLCB3, PLCB1, PLCB4).
  PLCB2 group indirectly activates PRKCA.
  PRKCA indirectly activates NFKBIA.
  PRKCA activates MAP2K4/MAP2K7 and HRAS/KRAS/NRAS.
  HRAS/KRAS/NRAS activates RAF1.
  MAPK3/MAPK1 activates JUN/FOS.
  MAP2K4/MAP2K7 activates MAPK12 group (MAPK12, MAPK11, MAPK14, MAPK13) and MAPK8/MAPK10/MAPK9 by phosphorylation.
  MAPK8/MAPK10/MAPK9 activates JUN/FOS by phosphorylation.
  MAPK12 group activates JUN/FOS by phosphorylation.
  PIK3CD group activates SRC.
  SRC activates SHC1 group (SHC1, SHC2, SHC3, SHC4).
  SHC1 group activates SOS2/SOS1.
  SOS2/SOS1 activates HRAS/KRAS/NRAS.
  GNAI2/GNAI1/GNAI3 inhibits ADCY1 group.
  EGFR activates GRB2.
  GRB2 activates SHC1 group.
  INSL5 activates RXFP4.
  RXFP4 binds GNAO1, GNAI2/GNAI1/GNAI3 and GNA15.
  GNA15 activates PLCB2 group.
  PLCB2 group activates D-myo-Inositol 1,4,5-trisphosphate and Diacylglycerol.

Genes:
  PIK3CD (112402798): phosphatidylinositol 4,5-bisphosphate 3-kinase catalytic subunit delta isoform isoform X1 [K00922; EC 2.7.1.153]
  PIK3CB (112403325): phosphatidylinositol 4,5-bisphosphate 3-kinase catalytic subunit beta isoform [K00922; EC 2.7.1.153]
  PIK3CA (112406349): LOW QUALITY PROTEIN: phosphatidylinositol 4,5-bisphosphate 3-kinase catalytic subunit alpha isoform [K00922; EC 2.7.1.153]
  112394567: matrix metalloproteinase-1 (interstitial collagenase) [K01388; EC 3.4.24.7]
  MMP2 (112401290): matrix metalloproteinase-2 (gelatinase A) [K01398; EC 3.4.24.24]
  MMP9 (112400878): matrix metalloproteinase-9 [K01403; EC 3.4.24.35]
  NFKB1 (112393728): nuclear factor NF-kappa-B p105 subunit isoform X1 [K02580]
  PIK3R3 (112400438): phosphatidylinositol 3-kinase regulatory subunit gamma [K02649]
  PIK3R1 (112404930): phosphatidylinositol 3-kinase regulatory subunit alpha isoform X1 [K02649]
  PIK3R2 (112414874): phosphatidylinositol 3-kinase regulatory subunit beta [K02649]
  PRKCA (112410312): protein kinase C alpha type [K02677; EC 2.7.11.13]
  HRAS (112402519): GTPase HRas isoform X1 [K02833]
  SOS2 (112391586): son of sevenless homolog 2 isoform X1 [K03099]
  SOS1 (112405189): son of sevenless homolog 1 isoform X1 [K03099]
  EDNRB (112410051): endothelin receptor type B [K04198]
  RXFP1 (112400426): relaxin receptor 1 [K04306]
  RXFP2 (112406590): relaxin receptor 2 [K04307]
  PRKACA (112414741): cAMP-dependent protein kinase catalytic subunit alpha [K04345; EC 2.7.11.11]
  PRKACB (112415075): cAMP-dependent protein kinase catalytic subunit beta isoform X1 [K04345; EC 2.7.11.11]
  GNG12 (112392790): guanine nucleotide-binding protein G(I)/G(S)/G(O) subunit gamma-12 [K04347]
  EGFR (112412693): epidermal growth factor receptor isoform X1 [K04361; EC 2.7.10.1]
  GRB2 (112410317): growth factor receptor-bound protein 2 [K04364]
  RAF1 (112407243): RAF proto-oncogene serine/threonine-protein kinase isoform X1 [K04366; EC 2.7.11.1]
  MAP2K1 (112393112): dual specificity mitogen-activated protein kinase kinase 1 [K04368; EC 2.7.12.2]
  MAP2K2 (112400165): dual specificity mitogen-activated protein kinase kinase 2 [K04369; EC 2.7.12.2]
  MAPK3 (112399342): mitogen-activated protein kinase 3 [K04371; EC 2.7.11.24]
  MAPK1 (112412232): mitogen-activated protein kinase 1 [K04371; EC 2.7.11.24]
  ATF4 (112394733): cyclic AMP-dependent transcription factor ATF-4 [K04374]
  FOS (112394907): proto-oncogene c-Fos [K04379]
  TGFBR2 (112398737): TGF-beta receptor type-2 [K04388; EC 2.7.11.30]
  MAP2K4 (112404578): dual specificity mitogen-activated protein kinase kinase 4 [K04430; EC 2.7.12.2]
  MAP2K7 (112400298): dual specificity mitogen-activated protein kinase kinase 7 [K04431; EC 2.7.12.2]
  ARRB2 (112393487): beta-arrestin [K04439]
  ARRB1 (112411070): beta-arrestin [K04439]
  MAPK8 (112395723): mitogen-activated protein kinase 8 isoform X1 [K04440; EC 2.7.11.24]
  MAPK10 (112412478): mitogen-activated protein kinase 10 isoform X1 [K04440; EC 2.7.11.24]
  MAPK9 (112413113): mitogen-activated protein kinase 9 isoform X1 [K04440; EC 2.7.11.24]
  MAPK12 (112394646): mitogen-activated protein kinase 12 isoform X1 [K04441; EC 2.7.11.24]
  MAPK11 (112394700): mitogen-activated protein kinase 11 [K04441; EC 2.7.11.24]
  MAPK14 (112413792): mitogen-activated protein kinase 14 isoform X1 [K04441; EC 2.7.11.24]
  MAPK13 (112413934): mitogen-activated protein kinase 13 isoform X1 [K04441; EC 2.7.11.24]
  JUN (112407080): LOW QUALITY PROTEIN: transcription factor AP-1 [K04448]
  ATF2 (112391502): cyclic AMP-dependent transcription factor ATF-2 isoform X1 [K04450]
  AKT3 (112405757): RAC-gamma serine/threonine-protein kinase isoform X1 [K04456; EC 2.7.11.1]
  AKT1 (112408453): RAC-alpha serine/threonine-protein kinase [K04456; EC 2.7.11.1]
  AKT2 (112415459): RAC-beta serine/threonine-protein kinase [K04456; EC 2.7.11.1]
  SMAD2 (112407460): mothers against decapentaplegic homolog 2 [K04500]
  GNAO1 (112403775): LOW QUALITY PROTEIN: guanine nucleotide-binding protein G(o) subunit alpha [K04534]
  GNB1 (112409899): guanine nucleotide-binding protein G(I)/G(S)/G(T) subunit beta-1 [K04536]
  GNB2 (112399926): guanine nucleotide-binding protein G(I)/G(S)/G(T) subunit beta-2 [K04537]
  GNB4 (112406364): guanine nucleotide-binding protein subunit beta-4 isoform X1 [K04538]
  GNB5 (112405787): guanine nucleotide-binding protein subunit beta-5 isoform X1 [K04539]
  GNG3 (112402139): guanine nucleotide-binding protein G(I)/G(S)/G(O) subunit gamma-3 [K04540]
  GNG4 (112410724): guanine nucleotide-binding protein G(I)/G(S)/G(O) subunit gamma-4 [K04541]
  GNG5 (112415074): guanine nucleotide-binding protein G(I)/G(S)/G(O) subunit gamma-5 isoform X1 [K04542]
  GNG7 (112396396): guanine nucleotide-binding protein G(I)/G(S)/G(O) subunit gamma-7 [K04543]
  GNG8 (112415625): guanine nucleotide-binding protein G(I)/G(S)/G(O) subunit gamma-8 [K04544]
  GNG10 (112391353): guanine nucleotide-binding protein G(I)/G(S)/G(O) subunit gamma-10 [K04545]
  GNG11 (112414544): guanine nucleotide-binding protein G(I)/G(S)/G(O) subunit gamma-11 isoform X1 [K04546]
  GNG13 (112409571): guanine nucleotide-binding protein G(I)/G(S)/G(O) subunit gamma-13 [K04547]
  GNGT1 (112414575): guanine nucleotide-binding protein G(T) subunit gamma-T1 [K04548]
  GNGT2 (112398559): guanine nucleotide-binding protein G(I)/G(S)/G(O) subunit gamma-T2 [K04549]
  GNAI2 (112394627): guanine nucleotide-binding protein G(i) subunit alpha-2 [K04630]
  GNAI1 (112395048): guanine nucleotide-binding protein G(i) subunit alpha-1 [K04630]
  GNAI3 (112397853): guanine nucleotide-binding protein G(k) subunit alpha [K04630]
  112402955: guanine nucleotide-binding protein G(s) subunit alpha isoforms XLas-like [K04632]
  112402987: neuroendocrine secretory protein 55-like [K04632]
  GNA15 (112396284): guanine nucleotide-binding protein subunit alpha-15 [K04637]
  TGFBR1 (112392633): TGF-beta receptor type-1 isoform X1 [K04674; EC 2.7.11.30]
  NFKBIA (112411167): NF-kappa-B inhibitor alpha [K04734]
  RELA (112402272): transcription factor p65 [K04735]
  VEGFA (112413893): vascular endothelial growth factor A [K05448]
  VEGFD (112399152): vascular endothelial growth factor D [K05449]
  VEGFC (112399668): vascular endothelial growth factor C [K05449]
  SRC (112398489): proto-oncogene tyrosine-protein kinase Src [K05704; EC 2.7.10.2]
  PLCB2 (112391181): 1-phosphatidylinositol 4,5-bisphosphate phosphodiesterase beta-2 isoform X1 [K05858; EC 3.1.4.11]
  PLCB3 (112402291): 1-phosphatidylinositol 4,5-bisphosphate phosphodiesterase beta-3 [K05858; EC 3.1.4.11]
  PLCB1 (112412530): 1-phosphatidylinositol 4,5-bisphosphate phosphodiesterase beta-1 [K05858; EC 3.1.4.11]
  PLCB4 (112412538): 1-phosphatidylinositol 4,5-bisphosphate phosphodiesterase beta-4 [K05858; EC 3.1.4.11]
  CREB1 (112395221): cyclic AMP-responsive element-binding protein 1 isoform X1 [K05870]
  COL1A1 (112399950): collagen alpha-1(I) chain [K06236]
  COL1A2 (112414553): collagen alpha-2(I) chain [K06236]
  COL4A3 (112396748): collagen alpha-3(IV) chain isoform X1 [K06237]
  COL4A4 (112396749): collagen alpha-4(IV) chain isoform X1 [K06237]
  COL4A5 (112402080): collagen alpha-5(IV) chain [K06237]
  COL4A6 (112402095): collagen alpha-6(IV) chain isoform X1 [K06237]
  COL4A2 (112405545): collagen alpha-2(IV) chain isoform X1 [K06237]
  COL4A1 (112405565): collagen alpha-1(IV) chain [K06237]
  SHC1 (112401764): SHC-transforming protein 1 isoform X1 [K06279]
  GNB3 (112391810): guanine nucleotide-binding protein G(I)/G(S)/G(T) subunit beta-3 isoform X1 [K07825]
  GNG2 (112392854): guanine nucleotide-binding protein G(I)/G(S)/G(O) subunit gamma-2 isoform X1 [K07826]
  KRAS (112391643): GTPase KRas isoform X1 [K07827]
  NRAS (112413065): GTPase NRas [K07828]
  MMP13 (112415748): matrix metalloproteinase-13 (collagenase 3) [K07994; EC 3.4.24.-]
  ADCY1 (112400149): adenylate cyclase type 1 [K08041; EC 4.6.1.1]
  ADCY2 (112404518): adenylate cyclase type 2 [K08042; EC 4.6.1.1]
  ADCY3 (112412774): adenylate cyclase type 3 isoform X1 [K08043; EC 4.6.1.1]
  ADCY4 (112405010): adenylate cyclase type 4 isoform X1 [K08044; EC 4.6.1.1]
  ADCY5 (112407274): LOW QUALITY PROTEIN: adenylate cyclase type 5 [K08045; EC 4.6.1.1]
  ADCY6 (112394265): adenylate cyclase type 6 [K08046; EC 4.6.1.1]
  ADCY7 (112401228): adenylate cyclase type 7 isoform X1 [K08047; EC 4.6.1.1]
  ADCY8 (112397114): adenylate cyclase type 8 [K08048; EC 4.6.1.1]
  ADCY9 (112409457): adenylate cyclase type 9 [K08049; EC 4.6.1.1]
  RXFP3 (112405993): LOW QUALITY PROTEIN: relaxin-3 receptor 1 [K08397]
  RXFP4 (112401813): LOW QUALITY PROTEIN: relaxin-3 receptor 2 [K08398]
  CREB5 (112406282): cyclic AMP-responsive element-binding protein 5 [K09047]
  CREB3L2 (112397455): cyclic AMP-responsive element-binding protein 3-like protein 2 [K09048]
  CREB3L3 (112400124): cyclic AMP-responsive element-binding protein 3-like protein 3 [K09048]
  CREB3L4 (112401787): cyclic AMP-responsive element-binding protein 3-like protein 4 isoform X1 [K09048]
  CREB3L1 (112402296): cyclic AMP-responsive element-binding protein 3-like protein 1 [K09048]
  CREB3 (112411704): cyclic AMP-responsive element-binding protein 3 [K09048]
  ATF6B (112395436): cyclic AMP-dependent transcription factor ATF-6 beta [K09049]
  ACTA2 (112399578): actin, aortic smooth muscle [K12313]
  NOS1 (112408771): nitric oxide synthase, brain [K13240; EC 1.14.13.39]
  NOS2 (112394495): nitric oxide synthase, inducible [K13241; EC 1.14.13.39]
  NOS3 (112405905): nitric oxide synthase, endothelial [K13242; EC 1.14.13.39]
  TGFB1 (112415266): transforming growth factor beta-1 isoform X1 [K13375]
  EDN1 (112412284): endothelin-1 [K16366]
  VEGFB (112401987): vascular endothelial growth factor B [K16858]
  SHC2 (112396342): SHC-transforming protein 2 [K17447]
  SHC3 (112390850): SHC-transforming protein 3 [K17448]
  SHC4 (112402165): SHC-transforming protein 4 isoform X1 [K17449]
  PRKCZ (112409910): LOW QUALITY PROTEIN: protein kinase C zeta type [K18952; EC 2.7.11.13]
  COL3A1 (112392123): collagen type III alpha [K19720]
  RLN1 (112392549): relaxin 1/2 [K21998]
  INSL3 (112414934): insulin-like 3 [K21999]
  RLN3 (112414853): relaxin 3 [K22000]
  INSL5 (112392788): insulin-like 5 [K22001]

The pathway described above: Relaxin signaling pathway - Neophocaena asiaeorientalis asiaeorientalis (Yangtze finless porpoise)
KEGG pathway nasi04926
Class: Organismal Systems > Endocrine system
